EMBL GEMs Streptomyces leeuwenhoekii C34 DSM 42122 NRRL B 24963: Glycolysis / Gluconeogenesis
Organism: Streptomyces leeuwenhoekii C34 DSM 42122 NRRL B 24963
20 reactions and 34 genes.
The model file names no subsystems; reactions are grouped by the subsystem or pathway that their identifiers have in BiGG, VMH, KEGG or MetaCyc, so a group may be only a fragment of its pathway.

reaction | equation | compartment | EC | gene rule | PMID
ALCD2y: Alcohol dehydrogenase (ethanol, NADP) | Ethanol + NADP+ <-> Acetaldehyde + H+ + NADPH | cytosol | 1.1.1.1, 1.1.1.184, 1.1.1.2 | WP_029383512.1 or WP_029386357.1 | -
ENO: Enolase | D-Glycerate 2-phosphate <-> H2O + Phosphoenolpyruvate | cytosol | 4.2.1.11 | WP_029382944.1 | -
PYK: Pyruvate kinase | ADP + H+ + Phosphoenolpyruvate -> ATP + Pyruvate | cytosol | 2.7.1.40 | WP_029384718.1 or WP_029385425.1 | -
LDH_L: L-lactate dehydrogenase | L-Lactate + NAD+ <-> H+ + NADH + Pyruvate | cytosol | 1.1.1.27 | WP_029384819.1 | -
FBA: Fructose-bisphosphate aldolase | D-Fructose 1,6-bisphosphate <-> Dihydroxyacetone phosphate + Glyceraldehyde 3-phosphate | cytosol | 4.1.2.13 | WP_029382643.1 or WP_029383856.1 | -
TPI: Triose-phosphate isomerase | Dihydroxyacetone phosphate <-> Glyceraldehyde 3-phosphate | cytosol | 5.3.1.1 | WP_029386097.1 or WP_029386098.1 or WP_049976826.1 or WP_078648277.1 | -
F6PA: Fructose 6-phosphate aldolase | D-Fructose 6-phosphate <-> Dihydroxyacetone + Glyceraldehyde 3-phosphate | cytosol | 4.1.2 | - | -
GAPD: Glyceraldehyde-3-phosphate dehydrogenase | Glyceraldehyde 3-phosphate + NAD+ + Phosphate <-> 3-Phospho-D-glyceroyl phosphate + H+ + NADH | cytosol | 1.2.1.59 | WP_029383663.1 or WP_029386096.1 | -
PGK: Phosphoglycerate kinase | 3-Phospho-D-glycerate + ATP <-> 3-Phospho-D-glyceroyl phosphate + ADP | cytosol | 2.7.2.3 | WP_029386097.1 | -
FBP: Fructose-bisphosphatase | D-Fructose 1,6-bisphosphate + H2O -> D-Fructose 6-phosphate + Phosphate | cytosol | 3.1.3.11 | WP_029381828.1 or WP_029383178.1 | -
PGI: Glucose-6-phosphate isomerase | D-Glucose 6-phosphate <-> D-Fructose 6-phosphate | cytosol | 5.3.1.9 | WP_047122099.1 | -
GCCc: Glycine-cleavage complex | NAD+ + Dihydrolipolprotein -> H+ + NADH + Lipoylprotein | cytosol | 1.8.1.4 | WP_029383415.1 and WP_029385410.1 | -
HEX1: Hexokinase (D-glucose:ATP) | ATP + D-Glucose -> ADP + D-Glucose 6-phosphate + H+ | cytosol | 2.7.1.2 | WP_029382491.1 or WP_029383679.1 or WP_044381063.1 or WP_047122171.1 | -
PEPCK_re: PEPCK re | GTP + Oxaloacetate -> CO2 + GDP + Phosphoenolpyruvate | cytosol | 4.1.1.32 | WP_029384176.1 | -
PGM: Phosphoglycerate mutase | D-Glycerate 2-phosphate <-> 3-Phospho-D-glycerate | cytosol | 5.4.2.12 | WP_029381114.1 or WP_029385226.1 or WP_029386022.1 or WP_029386796.1 or WP_029387483.1 | -
GLBRAN2: 1,4-alpha-glucan branching enzyme (glycogen -> bglycogen) | Glycogen -> Branching glycogen | cytosol | 2.4.1.18 | WP_078648484.1 | -
GLDBRAN2: Glycogen debranching enzyme (bglycogen -> glycogen) | Branching glycogen -> Glycogen | cytosol | 2.4.1.18 | WP_029385866.1 | -
GLCP: Glycogen phosphorylase | Glycogen + Phosphate -> D-Glucose 1-phosphate | cytosol | - | WP_029381446.1 | -
GLGC: Glucose-1-phosphate adenylyltransferase | ATP + D-Glucose 1-phosphate + H+ -> ADPglucose + Diphosphate | cytosol | 2.7.7.27 | WP_029383491.1 or WP_029387066.1 | -
GLCS1: Glycogen synthase (ADPGlc) | ADPglucose -> ADP + Glycogen + H+ | cytosol | 2.4.1.21 | - | -

Genes: WP_029383512.1, WP_029386357.1, WP_029382944.1, WP_029382643.1, WP_029383856.1, WP_029381828.1, WP_029383178.1, WP_029383663.1, WP_029386096.1, WP_029383415.1, WP_029385410.1, WP_078648484.1, WP_029381446.1, WP_029385866.1, WP_029383491.1, WP_029387066.1, WP_029382491.1, WP_029383679.1, WP_044381063.1, WP_047122171.1, WP_029384819.1, WP_029384176.1, WP_047122099.1, WP_029386097.1, WP_029381114.1, WP_029385226.1, WP_029386022.1, WP_029386796.1, WP_029387483.1, WP_029384718.1, WP_029385425.1, WP_029386098.1, WP_049976826.1, WP_078648277.1